A KEGG organism pathway
Organism: Phocoena sinus (vaquita) (Eukaryotes > Animals > Mammals > Artiodactyla)
Projected from a reference pathway through KEGG orthologs, so not all of it need apply to this organism.

Interactions and regulation (reference wiring, genes placed by orthology)
* The complex of VCL + TLN2/TLN1 activates ACTB/ACTG1.
* The complex of ITGA5 + ITGB1 activates SRC and PTK2.
* The complex of ITGA5 + ITGB1 binds ACTN4/ACTN1, ILK and TLN2/TLN1.
* TLN2/TLN1 binds VCL.
* ILK activates ACTB/ACTG1.
* ACTN4/ACTN1 activates ACTB/ACTG1.
* PTK2 binds TLN2/TLN1.
* PTK2 activates HCLS1/CTTN, the complex of BCAR1 + CRKL/CRK and PXN by phosphorylation.
* PTK2 indirectly activates RHOA.
* RHOA activates DIAPH1 and ROCK1/ROCK2.
* DIAPH1 indirectly activates ACTB/ACTG1.
* ROCK1/ROCK2 activates MYL2 group (MYL2, MYL5, MYL7, MYL9, MYL10, MYL11, 116738987 [MYL12], 116765169 [MYL12]) by phosphorylation.
* MYL2 group indirectly activates ACTB/ACTG1.
* PXN activates the complex of BCAR1 + CRKL/CRK.
* PXN indirectly activates CDC42.
* The complex of BCAR1 + CRKL/CRK activates ELMO1/ELMO2.
* HCLS1/CTTN activates CRKL/CRK and ACTR2 group (ACTR2, ACTR3, ACTR3B, ARPC5L, ARPC5, ARPC4, ARPC3, ARPC1B, ARPC1A, ARPC2, 116753087 [ACTR3], 116760739 [ARPC3], 116741898 [ARPC1A_B], 116747357 [ARPC1A_B]).
* ACTR2 group activates ACTB/ACTG1.
* SRC binds TLN2/TLN1.
* SRC activates HCLS1/CTTN, the complex of BCAR1 + CRKL/CRK and PXN by phosphorylation.
* SRC indirectly activates RHOA.
* The complex of DOCK1 + ELMO1/ELMO2 activates RAC1/116761737 [RAC1].
* RAC1/116761737 [RAC1] activates WASF1/WASF2.
* WASF1/WASF2 activates ACTR2 group.
* CDC42 binds WASL.
* WASL activates ACTR2 group.
* WASL binds VCL.
* VCL binds PFN1 group (PFN1, PFN3, PFN2, PFN4, 116747296 [PFN], 116752039 [PFN]).
* 1-Phosphatidyl-1D-myo-inositol 5-phosphate activates EGFR.
* EGFR activates PIK3CD group (PIK3CD, PIK3CB, PIK3CA, PIK3R1, PIK3R2, 116742613 [PIK3R1_2_3]).
* PIK3CD group activates Phosphatidylinositol-3,4,5-trisphosphate.
* Phosphatidylinositol-3,4,5-trisphosphate activates CYTH3 group (CYTH3, CYTH2, CYTH1, CYTH4) and AKT2/AKT1/AKT3.
* CYTH3 group activates ARF6.
* ARF6 activates ARF1/116745033 [ARF1_2].
* ARF1/116745033 [ARF1_2] activates WASF1/WASF2.
* AKT2/AKT1/AKT3 activates MDM2 by phosphorylation.
* AKT2/AKT1/AKT3 indirectly activates RPS6KB1 by phosphorylation.
* AKT2/AKT1/AKT3 inhibits FOXO1 group (FOXO1, FOXO3, FOXO4, FOXO6) and GSK3A/GSK3B by phosphorylation.
* MDM2 inhibits TP53.
* TP53 induces expression of BCL2L1 and BCL2.
* ATM activates TP53.
* PLCB1 group (PLCB1, PLCB4, PLCB2, PLCB3, PLCD3, PLCD4, PLCD1, PLCE1, PLCG1, PLCG2, PLCZ1) activates D-myo-Inositol 1,4,5-trisphosphate.
* D-myo-Inositol 1,4,5-trisphosphate activates ITPR1/ITPR2/ITPR3.
* ITPR1/ITPR2/ITPR3 activates Calcium cation.
* Calcium cation activates CAST.
* CAST inhibits the complex of CAPNS1/116748633 [CAPNS1] + CAPN1/CAPN2.
* CAPN1/CAPN2 inhibits TP53 by phosphorylation.
* BNIP3 activates PPID/116747972 [PPID].
* The complex of HK1 group (HK1, HKDC1, HK3, HK2) + VDAC1/116741397 [VDAC1] indirectly inhibits BAX.
* BAX indirectly activates 116749491 [CYC] group (116749491 [CYC], 116752326 [CYC], 116752884 [CYC], 116756700 [CYC], 116759632 [CYC], 116762684 [CYC]).
* IL1B activates IL1R1.
* IL1R1 indirectly activates TRAF6.
* TRAF6 activates the complex of TAB1/TAB2/TAB3 + MAP3K7.
* The complex of TAB1/TAB2/TAB3 + MAP3K7 activates CHUK/IKBKB by phosphorylation.
* Lipopolysaccharide activates CD14.
* CD14 activates TLR4.
* TLR4 indirectly activates TRAF6.
* CASP4 indirectly activates IL1B and IL18.
* TNF activates TNFRSF1A.
* TNFRSF1A activates the complex of TRAF2/TRAF5 + RIPK1.
* The complex of TRAF2/TRAF5 + RIPK1 activates the complex of TAB1/TAB2/TAB3 + MAP3K7.
* TLR5 indirectly activates TRAF6.
* The complex of UBE2N/116744183 [UBE2N] + UBE2V1/UBE2V2/116750395 [UBE2V] activates TRAF2/TRAF5 by ubiquitination.
* TNIP1 inhibits IKBKG.
* The complex of CHUK/IKBKB + IKBKG phosphorylates NFKBIA/NFKBIB.
* NFKBIA/NFKBIB dissociates from the complex of NFKB1 + RELA.
* The complex of NFKB1 + RELA induces expression of TNF, CXCL8 and TIFA.
* The complex of RBX1 group (RBX1, CUL1, SKP1, 116749210 [RBX1], 116759317 [CUL1], 116762631 [SKP1]) + BTRC/FBXW11 + UBE2D1 group (UBE2D1, UBE2D2, UBE2D3, 116747040 [UBE2D], 116747043 [UBE2D]) activates NFKBIA/NFKBIB by ubiquitination.
* U2AF1L4/U2AF1 induces expression of CXCL8, CCL5, CSF2 and IL1B.
* Diacylglycerol activates PRKCD/PRKCE/PRKCQ.
* PRKCD/PRKCE/PRKCQ indirectly activates TRAF2.
* TRAF2 activates RIPK1.
* RIPK1 activates the complex of TAB1/TAB2/TAB3 + MAP3K7.
* The complex of RBCK1 + RNF31 + SHARPIN activates RIPK1 by ubiquitination.
* Diacylglycerol indirectly activates the complex of BCL10 + MALT1.
* The complex of BCL10 + MALT1 activates TRAF6.
* D-glycero-beta-D-manno-Heptose 1,7-bisphosphate indirectly activates TIFA.
* TIFA activates TRAF6.
* The complex of UBE2V1/UBE2V2/116750395 [UBE2V] + UBE2N/116744183 [UBE2N] activates TRAF6.
* The complex of NOD1 + ARHGEF2 activates RIPK2.
* RIPK2 activates CHUK/IKBKB by phosphorylation.
* RIPK2 indirectly activates MAPK8/MAPK9/MAPK10.
* RIPK2 indirectly induces expression of BCL2.
* BCL2 inhibits PPID/116747972 [PPID].
* MAPK8/MAPK9/MAPK10 activates JUN by phosphorylation.
* CGAS activates STING1 via Cyclic GMP-AMP.
* ARF1/116745033 [ARF1_2] activates STING1.
* STING1 activates TBK1.
* TBK1 activates IRF3.
* IRF3 induces expression of IFNB1.
* MAPK1/MAPK3 activates RPS6KA5 by phosphorylation.
* RPS6KA5 activates H3-4 group (H3-4, 116746429 [H3], 116748062 [H3], 116748602 [H3], 116754753 [H3], 116754945 [H3], 116762198 [H3], 116762381 [H3], 116762401 [H3], 116762402 [H3], 116762403 [H3], 116762441 [H3], 116762442 [H3], 116763059 [H3]) and CBX3/116747378 [CBX3] by phosphorylation.
* H3-4 group induces expression of CXCL8.
* CBX3/116747378 [CBX3] induces expression of CXCL8.
* The complex of ATG16L1 + ATG5 + ATG12 activates MAP1LC3A/MAP1LC3B/MAP1LC3C.
* MYD88 indirectly activates TBK1.
* RRAGB group (RRAGB, RRAGA, RRAGC, RRAGD) activates MTOR/RPTOR/AKT1S1.
* 1-Phosphatidyl-1D-myo-inositol 3-phosphate binds WIPI2/WIPI1.
* WIPI2/WIPI1 binds TECPR1.
* TECPR1 binds ATG5.
* MAP1LC3A/MAP1LC3B/MAP1LC3C binds SQSTM1 and CALCOCO2.
* CALCOCO2 binds UBA52 group (UBA52, RPS27A, UBB, UBC, 116750541 [RP-S27Ae], 116759408 [RP-S27Ae], 116760577 [RP-S27Ae], 116763905 [RP-S27Ae]) and SEPTIN2 group (SEPTIN2, SEPTIN12, SEPTIN9, SEPTIN3, SEPTIN6, SEPTIN8, SEPTIN11, SEPTIN7).
* SQSTM1 binds UBA52 group and SEPTIN2 group.
* C3 is linked to ATG16L1 (relation type not given).
* ATG16L1 is linked to MAP1LC3A/MAP1LC3B/MAP1LC3C (relation type not given).
* FNBP1/FNBP1L indirectly inhibits SQSTM1 and CALCOCO2.
* NAIP activates NLRC4.
* NLRC4 activates the complex of PYCARD/116740924 [PYCARD] + CASP1.
* GLMN inhibits NLRP3 and NLRC4.
* NLRP3 activates the complex of PYCARD/116740924 [PYCARD] + CASP1.
* CASP1 activates IL1B and IL18.

Genes
* HK1 (116741742): hexokinase-1 isoform X1 [K00844; EC 2.7.1.1]
* HKDC1 (116741744): hexokinase HKDC1 [K00844; EC 2.7.1.1]
* HK3 (116750935): hexokinase-3 isoform X1 [K00844; EC 2.7.1.1]
* HK2 (116764077): hexokinase-2 [K00844; EC 2.7.1.1]
* PIK3C3 (116738765): phosphatidylinositol 3-kinase catalytic subunit type 3 isoform X1 [K00914; EC 2.7.1.137]
* PIK3CD (116751286): phosphatidylinositol 4,5-bisphosphate 3-kinase catalytic subunit delta isoform isoform X1 [K00922; EC 2.7.1.153]
* PIK3CB (116752953): phosphatidylinositol 4,5-bisphosphate 3-kinase catalytic subunit beta isoform isoform X1 [K00922; EC 2.7.1.153]
* PIK3CA (116752990): phosphatidylinositol 4,5-bisphosphate 3-kinase catalytic subunit alpha isoform [K00922; EC 2.7.1.153]
* PLCG1 (116740089): 1-phosphatidylinositol 4,5-bisphosphate phosphodiesterase gamma-1 isoform X1 [K01116; EC 3.1.4.11]
* CAPN1 (116757708): LOW QUALITY PROTEIN: calpain-1 catalytic subunit [K01367; EC 3.4.22.52]
* CASP1 (116758539): caspase-1 isoform X1 [K01370; EC 3.4.22.36]
* BAX (116744670): apoptosis regulator BAX isoform X1 [K02159]
* BCL2 (116738931): apoptosis regulator Bcl-2 isoform X1 [K02161]
* NFKB1 (116754222): nuclear factor NF-kappa-B p105 subunit isoform X1 [K02580]
* NFKBIB (116743662): NF-kappa-B inhibitor beta [K02581]
* 116742613: phosphoinositide-3-kinase regulatory subunit alpha/beta/delta [K02649]
* PIK3R1 (116750604): phosphatidylinositol 3-kinase regulatory subunit alpha isoform X1 [K02649]
* PIK3R2 (116751944): phosphatidylinositol 3-kinase regulatory subunit beta [K02649]
* RIPK1 (116762851): receptor-interacting serine/threonine-protein kinase 1 isoform X1 [K02861; EC 2.7.11.1]
* UBA52 (116750659): ubiquitin-60S ribosomal protein L40 isoform X1 [K02927]
* 116750541: ubiquitin-40S ribosomal protein S27a-like [K02977]
* 116759408: ubiquitin-40S ribosomal protein S27a-like [K02977]
* 116760577: ubiquitin-like [K02977]
* 116763905: ubiquitin-40S ribosomal protein S27a-like [K02977]
* RPS27A (116764213): ubiquitin-40S ribosomal protein S27a [K02977]
* GSK3B (116752844): glycogen synthase kinase-3 beta isoform X1 [K03083; EC 2.7.11.26]
* SKP1 (116752165): S-phase kinase-associated protein 1 [K03094]
* 116762631: S-phase kinase-associated protein 1-like [K03094]
* TNF (116762489): tumor necrosis factor [K03156]
* TNFRSF1A (116760562): tumor necrosis factor receptor superfamily member 1A [K03158]
* TRAF2 (116755387): TNF receptor-associated factor 2 [K03173; EC 2.3.2.27]
* TRAF6 (116757663): TNF receptor-associated factor 6 isoform X1 [K03175; EC 2.3.2.27]
* CUL1 (116759055): cullin-1 isoform X1 [K03347]
* 116759317: cullin 1 [K03347]
* BTRC (116741721): F-box/WD repeat-containing protein 1A [K03362]
* FBXW11 (116750864): F-box/WD repeat-containing protein 11 isoform X1 [K03362]
* CAPN2 (116740338): calpain-2 catalytic subunit [K03853; EC 3.4.22.53]
* 116749210: E3 ubiquitin-protein ligase RBX1-like [K03868; EC 2.3.2.32]
* RBX1 (116760644): E3 ubiquitin-protein ligase RBX1 isoform X1 [K03868; EC 2.3.2.32]
* C3 (116751208): complement C3 [K03990]
* CAST (116751162): calpastatin [K04281]
* EGFR (116759758): epidermal growth factor receptor isoform X1 [K04361; EC 2.7.10.1]
* MAPK1 (116738910): mitogen-activated protein kinase 1 [K04371; EC 2.7.11.24]
* MAPK3 (116740620): mitogen-activated protein kinase 3 isoform X1 [K04371; EC 2.7.11.24]
* IL1R1 (116763886): interleukin-1 receptor type 1 [K04386]
* CD14 (116751570): monocyte differentiation antigen CD14 [K04391]
* RAC1 (116739565): ras-related C3 botulinum toxin substrate 1 [K04392]
* 116761737: LOW QUALITY PROTEIN: ras-related C3 botulinum toxin substrate 1-like [K04392]
* CDC42 (116752435): cell division control protein 42 homolog [K04393]
* CASP4 (116757817): caspase-4 isoform X1 [K04394; EC 3.4.22.57, 3.4.22.64]
* TAB1 (116760244): TGF-beta-activated kinase 1 and MAP3K7-binding protein 1 isoform X1 [K04403]
* TAB2 (116763460): TGF-beta-activated kinase 1 and MAP3K7-binding protein 2 [K04404]
* MAP3K7 (116763242): LOW QUALITY PROTEIN: mitogen-activated protein kinase kinase kinase 7 [K04427; EC 2.7.11.25]
* CRKL (116738862): crk-like protein [K04438]
* CRK (116745432): adapter molecule crk isoform X1 [K04438]
* MAPK8 (116741257): mitogen-activated protein kinase 8 isoform X1 [K04440; EC 2.7.11.24]
* MAPK9 (116751302): mitogen-activated protein kinase 9 isoform X1 [K04440; EC 2.7.11.24]
* MAPK10 (116754735): mitogen-activated protein kinase 10 isoform X1 [K04440; EC 2.7.11.24]
* MAPK12 (116760605): mitogen-activated protein kinase 12 isoform X1 [K04441; EC 2.7.11.24]
* MAPK11 (116760782): mitogen-activated protein kinase 11 isoform X1 [K04441; EC 2.7.11.24]
* MAPK13 (116762796): mitogen-activated protein kinase 13 isoform X1 [K04441; EC 2.7.11.24]
* MAPK14 (116762798): mitogen-activated protein kinase 14 isoform X1 [K04441; EC 2.7.11.24]
* RPS6KA5 (116748377): ribosomal protein S6 kinase alpha-5 isoform X1 [K04445; EC 2.7.11.1]
* JUN (116761115): transcription factor AP-1 [K04448]
* TP53 (116745739): cellular tumor antigen p53 [K04451]
* AKT2 (116743673): RAC-beta serine/threonine-protein kinase [K04456; EC 2.7.11.1]
* AKT1 (116748950): RAC-alpha serine/threonine-protein kinase isoform X1 [K04456; EC 2.7.11.1]
* AKT3 (116759669): RAC-gamma serine/threonine-protein kinase isoform X1 [K04456; EC 2.7.11.1]
* CHUK (116741676): inhibitor of nuclear factor kappa-B kinase subunit alpha isoform X1 [K04467; EC 2.7.11.10]
* RHOA (116762804): transforming protein RhoA isoform X1 [K04513]
* ROCK1 (116765160): rho-associated protein kinase 1 isoform X1 [K04514; EC 2.7.11.39]
* IL1B (116764546): interleukin-1 beta [K04519]
* BCL2L1 (116739841): bcl-2-like protein 1 isoform X1 [K04570]
* RPS6KB1 (116745009): ribosomal protein S6 kinase beta-1 isoform X1 [K04688; EC 2.7.11.1]
* ATM (116757857): LOW QUALITY PROTEIN: serine-protein kinase ATM [K04728; EC 2.7.11.1]
* MYD88 (116761621): myeloid differentiation primary response protein MyD88 isoform X1 [K04729]
* NFKBIA (116749797): NF-kappa-B inhibitor alpha [K04734]
* RELA (116758150): transcription factor p65 isoform X1 [K04735]
* ITPR1 (116761601): inositol 1,4,5-trisphosphate receptor type 1 isoform X1 [K04958]
* ITPR2 (116760890): inositol 1,4,5-trisphosphate receptor type 2 isoform X1 [K04959]
* ITPR3 (116761675): inositol 1,4,5-trisphosphate receptor type 3 isoform X1 [K04960]
* TBK1 (116760755): serine/threonine-protein kinase TBK1 isoform X1 [K05410; EC 2.7.11.10]
* IRF3 (116744395): interferon regulatory factor 3 isoform X1 [K05411]
* IFNB1 (116755914): interferon beta [K05415]
* CSF2 (116751328): granulocyte-macrophage colony-stimulating factor [K05427]
* IL18 (116758597): interleukin 18 [K05482]
* ACTB (116739532): actin, cytoplasmic 1 isoform X1 [K05692]
* ACTG1 (116745324): actin, cytoplasmic 2 [K05692]
* ACTN4 (116744528): alpha-actinin-4 isoform X1 [K05699]
* ACTN1 (116748406): alpha-actinin-1 isoform X1 [K05699]
* VCL (116741465): vinculin isoform X1 [K05700]
* SRC (116740153): proto-oncogene tyrosine-protein kinase Src [K05704; EC 2.7.10.2]
* ITGB1 (116748884): integrin beta-1 isoform X1 [K05719]
* PTK2 (116742653): LOW QUALITY PROTEIN: focal adhesion kinase 1 [K05725; EC 2.7.10.2]
* BCAR1 (116744074): breast cancer anti-estrogen resistance protein 1 isoform X1 [K05726]
* DIAPH1 (116751985): diaphanous 1 [K05740]
* WASF2 (116741029): wiskott-Aldrich syndrome protein family member 2 [K05748]
* WASF1 (116763582): wiskott-Aldrich syndrome protein family member 1 [K05753]
* ARPC5L (116755313): actin-related protein 2/3 complex subunit 5-like protein [K05754]
* ARPC5 (116760205): actin-related protein 2/3 complex subunit 5 [K05754]
* ARPC4 (116761551): actin-related protein 2/3 complex subunit 4 [K05755]
* ARPC3 (116739137): actin-related protein 2/3 complex subunit 3 [K05756]
* 116760739: actin-related protein 2/3 complex subunit 3-like [K05756]
* ARPC1B (116739616): actin-related protein 2/3 complex subunit 1B isoform X1 [K05757]
* ARPC1A (116739617): actin-related protein 2/3 complex subunit 1A isoform X1 [K05757]
* 116741898: actin-related protein 2/3 complex subunit 1A-like [K05757]
* 116747357: LOW QUALITY PROTEIN: actin-related protein 2/3 complex subunit 1A-like [K05757]
* ARPC2 (116756504): actin-related protein 2/3 complex subunit 2 [K05758]
* PFN1 (116745469): profilin-1 [K05759]
* 116747296: uncharacterized protein LOC116747296 [K05759]
* PFN3 (116751672): profilin-3 [K05759]
* 116752039: profilin-1-like [K05759]
* PFN2 (116752780): profilin-2 isoform X1 [K05759]
* PFN4 (116764130): profilin-4 [K05759]
* PXN (116765089): paxillin isoform X1 [K05760]
* PLCD3 (116745138): 1-phosphatidylinositol 4,5-bisphosphate phosphodiesterase delta-3 isoform X1 [K05857; EC 3.1.4.11]
* PLCD4 (116756454): 1-phosphatidylinositol 4,5-bisphosphate phosphodiesterase delta-4 [K05857; EC 3.1.4.11]
* PLCD1 (116761618): 1-phosphatidylinositol 4,5-bisphosphate phosphodiesterase delta-1 isoform X1 [K05857; EC 3.1.4.11]
* PLCB1 (116740640): LOW QUALITY PROTEIN: 1-phosphatidylinositol 4,5-bisphosphate phosphodiesterase beta-1 [K05858; EC 3.1.4.11]
* PLCB4 (116740954): 1-phosphatidylinositol 4,5-bisphosphate phosphodiesterase beta-4 [K05858; EC 3.1.4.11]
* PLCB2 (116749106): 1-phosphatidylinositol 4,5-bisphosphate phosphodiesterase beta-2 isoform X1 [K05858; EC 3.1.4.11]
* PLCB3 (116758215): 1-phosphatidylinositol 4,5-bisphosphate phosphodiesterase beta-3 [K05858; EC 3.1.4.11]
* PLCG2 (116744707): LOW QUALITY PROTEIN: 1-phosphatidylinositol 4,5-bisphosphate phosphodiesterase gamma-2 [K05859; EC 3.1.4.11]
* PLCE1 (116741248): 1-phosphatidylinositol 4,5-bisphosphate phosphodiesterase epsilon-1 isoform X1 [K05860; EC 3.1.4.11]
* PLCZ1 (116761226): 1-phosphatidylinositol 4,5-bisphosphate phosphodiesterase zeta-1 [K05861; EC 3.1.4.11]
* 116741397: LOW QUALITY PROTEIN: voltage-dependent anion-selective channel protein 1-like [K05862]
* VDAC1 (116751471): voltage-dependent anion-selective channel protein 1 isoform X1 [K05862]
* 116747972: LOW QUALITY PROTEIN: peptidyl-prolyl cis-trans isomerase D-like [K05864; EC 5.2.1.8]
* PPID (116754038): peptidyl-prolyl cis-trans isomerase D isoform X1 [K05864; EC 5.2.1.8]
* PRKCD (116762083): protein kinase C delta type isoform X1 [K06068; EC 2.7.11.13]
* HCLS1 (116752742): cortactin [K06106]
* CTTN (116757383): cortactin [K06106]
* CD44 (116757557): CD44 antigen isoform X1 [K06256]
* TLN2 (116749053): talin-2 isoform X1 [K06271]
* TLN1 (116755317): talin-1 isoform X1 [K06271]
* ILK (116758733): integrin-linked protein kinase isoform X1 [K06272; EC 2.7.11.1]
* ITGA5 (116760042): integrin alpha-5 isoform X1 [K06484]
* MDM2 (116760130): E3 ubiquitin-protein ligase Mdm2 isoform X1 [K06643; EC 2.3.2.27]
* UBE2D1 (116741850): ubiquitin-conjugating enzyme E2 D1 [K06689; EC 2.3.2.23]
* 116747040: LOW QUALITY PROTEIN: ubiquitin-conjugating enzyme E2 D3-like [K06689; EC 2.3.2.23]
* 116747043: LOW QUALITY PROTEIN: ubiquitin-conjugating enzyme E2 D3-like [K06689; EC 2.3.2.23]
* UBE2D2 (116750966): ubiquitin-conjugating enzyme E2 D2 [K06689; EC 2.3.2.23]
* UBE2D3 (116754160): ubiquitin-conjugating enzyme E2 D3 [K06689; EC 2.3.2.23]
* FOXO1 (116743085): forkhead box protein O1 isoform X1 [K07201]
* MTOR (116751184): serine/threonine-protein kinase mTOR isoform X1 [K07203; EC 2.7.11.1]
* RPTOR (116745714): regulatory-associated protein of mTOR isoform X1 [K07204]
* IKBKB (116746707): inhibitor of nuclear factor kappa-B kinase subunit beta isoform X1 [K07209; EC 2.7.11.10]
* IKBKG (116747398): NF-kappa-B essential modulator isoform X1 [K07210]
* BCL10 (116740606): B-cell lymphoma/leukemia 10 [K07368]
* MALT1 (116765094): mucosa-associated lymphoid tissue lymphoma translocation protein 1 isoform X1 [K07369; EC 3.4.22.-]
* 116745033: ADP-ribosylation factor 2 [K07937]
* ARF1 (116751230): ADP-ribosylation factor 1 isoform X1 [K07937]
* ARF6 (116749394): ADP-ribosylation factor 6 [K07941]
* PIK3R4 (116753061): phosphoinositide 3-kinase regulatory subunit 4 isoform X1 [K08333; EC 2.7.11.1]
* BECN2 (116741937): beclin [K08334]
* BECN1 (116745073): beclin [K08334]
* ATG12 (116751157): ubiquitin-like protein ATG12 [K08336]
* ATG5 (116763497): autophagy-related protein 5 [K08339]
* CAPNS1 (116744617): calpain, small subunit 1 [K08583]
* 116748633: calpain, small subunit 1 [K08583]
* NOD1 (116759429): nucleotide-binding oligomerization domain-containing protein 1 isoform X1 [K08727]
* 116749491: cytochrome c-like [K08738]
* 116752326: cytochrome c [K08738]
* 116752884: cytochrome c-like [K08738]
* 116756700: cytochrome c 2 [K08738]
* 116759632: cytochrome c [K08738]
* 116762684: cytochrome c-like [K08738]
* UBC (116739118): polyubiquitin-C [K08770]
* UBB (116745765): polyubiquitin-B [K08770]
* GSK3A (116744427): glycogen synthase kinase-3 alpha [K08822; EC 2.7.11.26]
* RIPK2 (116742527): receptor-interacting serine/threonine-protein kinase 2 isoform X1 [K08846; EC 2.7.11.1]
* FOXO3 (116763183): forkhead box protein O3 [K09408]
* TRAF5 (116738804): TNF receptor-associated factor 5 isoform X1 [K09849]
* CXCL8 (116754649): interleukin-8 [K10030]
* TLR4 (116755398): toll-like receptor 4 [K10160]
* TLR5 (116762648): toll-like receptor 5 [K10168]
* MYL2 (116738885): myosin regulatory light chain 2, ventricular/cardiac muscle isoform [K10351]
* MAP1LC3A (116740024): microtubule-associated protein 1 light chain [K10435]
* MAP1LC3B (116743736): microtubule-associated protein 1 light chain [K10435]
* MAP1LC3C (116748338): microtubule-associated protein 1 light chain [K10435]
* 116744183: ubiquitin-conjugating enzyme E2 N [K10580; EC 2.3.2.23]
* UBE2N (116760878): ubiquitin-conjugating enzyme E2 N [K10580; EC 2.3.2.23]
* RBCK1 (116739761): ranBP-type and C3HC4-type zinc finger-containing protein 1 isoform X1 [K10630; EC 2.3.2.31]
* UBE2V1 (116739923): ubiquitin-conjugating enzyme E2 variant [K10704]
* UBE2V2 (116742198): ubiquitin-conjugating enzyme E2 variant [K10704]
* 116750395: ubiquitin-conjugating enzyme E2 variant [K10704]
* 116746429: histone H3.3A [K11253]
* 116748062: histone H3.3A-like [K11253]
* 116748602: histone H3.3A-like [K11253]
* H3-4 (116752127): histone H3.1 [K11253]
* 116754753: histone H3 [K11253]
* 116754945: histone H3.3A [K11253]
* 116762198: uncharacterized protein LOC116762198 [K11253]
* 116762381: uncharacterized protein LOC116762381 [K11253]
* 116762401: histone H3.1 [K11253]
* 116762402: histone H3.1 [K11253]
* 116762403: histone H3.1 [K11253]
* 116762441: histone H3.1-like [K11253]
* 116762442: LOW QUALITY PROTEIN: uncharacterized protein LOC116762442 [K11253]
* 116763059: uncharacterized protein LOC116763059 [K11253]
* 116747378: LOW QUALITY PROTEIN: chromobox protein homolog 3-like [K11586]
* CBX3 (116759583): chromobox protein homolog 3 [K11586]
* RNF31 (116748511): E3 ubiquitin-protein ligase RNF31 [K11974; EC 2.3.2.31]
* FOXO4 (116747746): forkhead box protein O4 [K12358]
* ELMO1 (116759324): engulfment and cell motility protein 1 [K12366]
* CCL5 (116745948): C-C motif chemokine 5 [K12499]
* STING1 (116752236): stimulator of interferon genes protein isoform X1 [K12654]
* MYL5 (116754542): myosin light chain 5 [K12753]
* MYL7 (116759612): myosin regulatory light chain 2, atrial isoform isoform X1 [K12754]
* MYL9 (116740323): myosin regulatory light polypeptide 9 isoform X1 [K12755]
* MYL10 (116740315): myosin regulatory light chain 10 [K12756]
* 116738987: myosin regulatory light chain 12B [K12757]
* 116765169: myosin regulatory light polypeptide 9 isoform X1 [K12757]
* MYL11 (116740255): myosin regulatory light chain 2, skeletal muscle isoform [K12758]
* ARHGEF2 (116744564): rho guanine nucleotide exchange factor 2 isoform X1 [K12791]
* TAB3 (116747683): TGF-beta-activated kinase 1 and MAP3K7-binding protein 3 isoform X1 [K12793]
* PYCARD (116740165): apoptosis-associated speck-like protein containing a CARD isoform X1 [K12799]
* 116740924: apoptosis-associated speck-like protein containing a CARD isoform X1 [K12799]
* NLRP3 (116751498): NACHT, LRR and PYD domains-containing protein 3 isoform X1 [K12800]
* NLRC4 (116764186): NLR family CARD domain-containing protein 4 [K12805]
* NAIP (116752067): baculoviral IAP repeat-containing protein 1 [K12807]
* U2AF1L4 (116744626): splicing factor U2AF 26 kDa subunit [K12836]
* U2AF1 (116753199): splicing factor U2AF 35 kDa subunit isoform X1 [K12836]
* DOCK1 (116741200): LOW QUALITY PROTEIN: dedicator of cytokinesis protein 1 [K13708]
* SQSTM1 (116750832): sequestosome-1 isoform X1 [K14381]
* BNIP3 (116741842): BCL2/adenovirus E1B 19 kDa protein-interacting protein 3 [K15464]
* AKT1S1 (116744320): proline-rich AKT1 substrate 1 [K16184]
* RRAGB (116747883): Ras-related GTP-binding protein A/B [K16185]
* RRAGA (116755354): Ras-related GTP-binding protein A/B [K16185]
* RRAGC (116752917): Ras-related GTP-binding protein C/D [K16186]
* RRAGD (116763726): Ras-related GTP-binding protein C/D [K16186]
* SEPTIN12 (116739706): septin-12 isoform X1 [K16938]
* SEPTIN9 (116746145): septin-9 isoform X1 [K16938]
* SEPTIN3 (116760566): neuronal-specific septin-3 isoform X1 [K16938]
* SEPTIN6 (116748132): septin-6 isoform X1 [K16939]
* SEPTIN8 (116751186): septin-8 isoform X1 [K16939]
* SEPTIN11 (116753982): LOW QUALITY PROTEIN: septin-11 [K16939]
* SEPTIN2 (116756534): septin-2 isoform X1 [K16942]
* SEPTIN7 (116759262): septin-7 isoform X1 [K16944]
* ACTR2 (116764216): actin-related protein 2 [K17260]
* ROCK2 (116764174): rho-associated protein kinase 2 [K17388; EC 2.7.11.39]
* CGAS (116763806): cyclic GMP-AMP synthase [K17834; EC 2.7.7.86]
* FOXO6 (116748997): forkhead box protein O6 [K17847]
* ATG14 (116749396): beclin 1-associated autophagy-related key regulator [K17889]
* ATG16L1 (116756487): autophagy-related protein 16-1 [K17890]
* WIPI2 (116739992): autophagy-related protein 18 [K17908]
* WIPI1 (116746415): autophagy-related protein 18 [K17908]
* TECPR1 (116740235): tectonin beta-propeller repeat-containing protein 1 [K17988]
* PRKCE (116764149): protein kinase C epsilon type isoform X1 [K18050; EC 2.7.11.13]
* PRKCQ (116749251): protein kinase C theta type [K18052; EC 2.7.11.13]
* CYTH3 (116739560): cytohesin [K18441]
* CYTH2 (116744217): cytohesin [K18441]
* CYTH1 (116746399): cytohesin [K18441]
* CYTH4 (116760191): cytohesin [K18441]
* 116753087: LOW QUALITY PROTEIN: actin-related protein 3-like [K18584]
* ACTR3 (116756677): actin-related protein 3 isoform X1 [K18584]
* ACTR3B (116759225): actin-related protein 3B isoform X1 [K18584]
* ELMO2 (116739682): engulfment and cell motility protein 2 [K18985]
* FNBP1 (116755369): formin-binding protein 1 [K20121]
* FNBP1L (116764436): formin-binding protein 1 [K20121]
* SHARPIN (116742341): sharpin isoform X1 [K20894]
* CALCOCO2 (116745704): calcium-binding and coiled-coil domain-containing protein 2 [K21348]
* GLMN (116748798): glomulin [K23345]
* WASL (116759275): neural Wiskott-Aldrich syndrome protein [K23612]
* TIFA (116754402): TRAF-interacting protein with FHA domain-containing protein A [K23826]
* TNIP1 (116750807): TNFAIP3-interacting protein 1 [K23829]

This pathway is Shigellosis - Phocoena sinus (vaquita).
KEGG pathway psiu05131
Class: Human Diseases > Infectious disease: bacterial

Shigellosis, or bacillary dysentery, is an intestinal infection caused by Shigella, a genus of enterobacteria. Shigella are potential food-borne pathogens that are capable of colonizing the intestinal epithelium by exploiting epithelial-cell functions and circumventing the host innate immune response. During basolateral entry into the host-cell cytoplasm, Shigella deliver a subset of effectors into the host cells through the type III secretion system. The effectors induce membrane ruffling through the stimulation of the Rac1-WAVE-Arp2/3 pathway, enabling bacterial entry into the epithelial cells. During multiplication within the cells, Shigella secrete another subset of effectors. VirG induces actin polymerization at one pole of the bacteria, allowing the bacteria to spread intracellularly and to infect adjacent cells. OspF, OspG and IpaH(9.8) downregulate the production of proinflammatory cytokines such as IL-8, helping bacteria circumvent the innate immune response.
